One subsystem of AGORA2 Cohnella laeviribosi DSM 21336, a genome-scale metabolic model of Cohnella laeviribosi DSM 21336, version 2.01: 5 reactions and 6 genes.

1. diaminopimelate epimerase, EC 5.1.1.7
   LL-2,6-Diaminoheptanedioate <-> meso-2,6-Diaminoheptanedioate  (cytosol)
   Genes: F560_RS0100060

2. diaminopimelate decarboxylase, EC 4.1.1.20
   meso-2,6-Diaminoheptanedioate + H+ -> CO2 + L-lysine  (cytosol)
   Genes: F560_RS0114630 or F560_RS0115840

3. Lysine 2,3-aminomutase (EC 5.4.3.2)
   L-lysine <-> (3S)-3,6-Diaminohexanoate  (cytosol)
   Genes: F560_RS0101535 or F560_RS0116445

4. lysine decarboxylase, EC 4.1.1.18
   H+ + L-lysine -> 1,5-Diaminopentane + CO2  (cytosol)
   Genes: F560_RS0107615

5. L-2-Amino-6-oxopimelate conversion to 2,3,4,5-Tetrahydrodipicolinate (spontaneous)
   L-2-Amino-6-oxopimelate -> H2O + H+ + 2,3,4,5-Tetrahydrodipicolinate  (cytosol)

Genes: F560_RS0114630, F560_RS0115840, F560_RS0100060, F560_RS0101535, F560_RS0116445, F560_RS0107615

Subsystem: Lysine metabolism